Pathway: Phosphonate and phosphinate metabolism - Anaerosinus gibii
KEGG pathway sgbi00440
Organism: Anaerosinus gibii (Prokaryotes > Bacteria > other Bacillota > Anaerosinus)
Derived from the reference map by orthology, which does not show that the pathway is active here.
Only part of this genome's gene assignments is listed here.
Class: Metabolism > Metabolism of other amino acids

## Reactions
- Phosphonoacetaldehyde => Acetaldehyde. Phosphonoacetaldehyde + H2O <=> Acetaldehyde + Orthophosphate (R00747, EC 3.11.1.1). Catalysed by phosphonoacetaldehyde hydrolase: P3F81_00330.
- Phosphonoacetate => Acetate. Phosphonoacetate + H2O <=> Acetate + Orthophosphate (R00318, EC 3.11.1.2). Catalysed by phosphonoacetate hydrolase: P3F81_11865.
